EMBL GEMs Tsukamurella pulmonis DSM 44142: Nitrogen metabolism
Organism: Tsukamurella pulmonis DSM 44142
11 reactions and 13 genes.
The model file names no subsystems; reactions are grouped by the subsystem or pathway that their identifiers have in BiGG, VMH, KEGG or MetaCyc, so a group may be only a fragment of its pathway.

reaction | equation | compartment | EC | gene rule | PMID
Agmatine deaminase | Agmatine + H2O => H+ + Ammonium + N-Carbamoylputrescine | cytosol | 3.5.3.12 | WP_068563799.1 | -
N-carbamoylputrescine amidohydrolase | 2 H+ + 2 H2O + N-Carbamoylputrescine => Bicarbonate + Ammonium + Putrescine | cytosol | - | WP_068563797.1 | -
Allantoinase | Allantoin + H2O => Allantoate + H+ | cytosol | 3.5.2.5 | WP_068534775.1 or WP_068564957.1 or WP_068568290.1 | -
GLYCL 2 | CO2 + 5,10-Methylenetetrahydrofolate + NADH + Ammonium => Glycine + NAD+ + 5,6,7,8-Tetrahydrofolate | cytosol | 2.1.2.10 | WP_068566773.1 | -
Carboxylic acid dissociation | CO2 + H2O <=> Carbonic acid | cytosol | - | WP_068527507.1 or WP_068532110.1 | -
Nitric oxide dioxygenase | NADH + 2 Nitric oxide + 2 O2 => H+ + NAD+ + 2 Nitrate | cytosol | 1.14.12.17 | WP_068564942.1 | -
Ferredoxin-nitrate reductase | 2 H+ + Nitrate + 2 Reduced ferredoxin => H2O + Nitrite + 2 Oxidized ferredoxin | cytosol | 1.7.7.2 | WP_068565998.1 | -
Nitrite reductase (NADH) | 4 H+ + 3 NADH + Nitrite => H2O + 3 NAD+ + Ammonium hydroxide | cytosol | - | WP_068566002.1 and WP_068566004.1 and WP_068568850.1 | -
Nitrite reductase (NADPH) | 4 H+ + 3 NADPH + Nitrite => H2O + 3 NADP+ + Ammonium hydroxide | cytosol | 1.7.1.4 | WP_068566002.1 and WP_068566004.1 and WP_068568850.1 | -
Nitric oxide dioxygenase | NADPH + 2 Nitric oxide + 2 O2 => H+ + NADP+ + 2 Nitrate | cytosol | 1.14.12.17 | WP_068564942.1 | -
Ureidoglycolate hydrolase | 2 H+ + H2O + (-)-Ureidoglycolate => CO2 + Glyoxylate + 2 Ammonium | cytosol | 3.5.3.19 | - | -

Genes: WP_068563799.1, WP_068534775.1, WP_068564957.1, WP_068568290.1, WP_068563797.1, WP_068566773.1, WP_068527507.1, WP_068532110.1, WP_068565998.1, WP_068564942.1, WP_068566002.1, WP_068566004.1, WP_068568850.1